Carbohydrate-active enzymes of one genome, by CAZy family (locus or protein name [GenBank protein]).
Glycoside Hydrolases (GH) in 7 proteins; GlycosylTransferases (GT) in 7 proteins; Carbohydrate Esterases (CE) in 1 proteins; Carbohydrate-Binding Modules (CBM) in 3 proteins

GH3
  MTX43_03105 [UUX88930.1]
  MTX43_00010 [UUX88358.1]
GH23
  MTX43_01285 [UUX89159.1]
GH63
  MTX43_01865 [UUX88710.1]
GH77
  MTX43_00805 (MalQ) [UUX88507.1]
GH170
  MTX43_04335 [UUX89190.1]
GHnc
  MTX43_02625 [UUX88845.1]
GT2
  MTX43_02845 [UUX88886.1]
GT4
  MTX43_02250 [UUX88776.1]
GT28
  MTX43_03860 (MurG) [UUX89068.1]
GT51
  MTX43_03685 [UUX89037.1]
GT119
  MTX43_03620 (RodA) [UUX89025.1]
  MTX43_01500 (FtsW) [UUX88638.1]
GTnc
  MTX43_03345 [UUX88975.1]
CE9
  MTX43_00730 (NagA) [UUX88492.1]
CBM50
  MTX43_03835 [UUX89063.1]
CBM50+CBM50
  MTX43_01300 [UUX88598.1]
CBM50+CBM50+CBM50+CBM50+CBM50
  MTX43_03135 [UUX88935.1]

Name of this entry: Borreliella burgdorferi B379.